Organism: Oryza alta
Source: MapMan bin assignment (PLAZA 5.0)

Genes assigned to this bin (4):
GWHGAZTO001975, GWHGAZTO023554, GWHGAZTO081339, GWHGAZTO093180

MapMan bin: Protein biosynthesis > translation initiation > Pre-Initiation Complex (PIC) module > eIF2 Met-tRNA binding factor activity > eIF2 Met-tRNA binding factor complex > component eIF2-alpha
Identifier: 17.4.1.2.1.1
Parent bin: Protein biosynthesis > translation initiation > Pre-Initiation Complex (PIC) module > eIF2 Met-tRNA binding factor activity > eIF2 Met-tRNA binding factor complex
